Glycerophospholipid metabolism in Psychrobacter aquaticus CMS 56

Class: Membrane lipid metabolism. Proteins placed by automatic annotation (unreviewed entries).

Member: glycerol-3-phosphate dehydrogenase [NAD(P)(+)] (EC 1.1.1.94); glycerol-3-phosphate dehydrogenase (NAD(+)) (EC 1.1.1.8). Genes: gpsA (M917_2128, U4T1T3)
  sn-glycerol 3-phosphate + NAD(+) = dihydroxyacetone phosphate + NADH + H(+) [RHEA:11092]
  sn-glycerol 3-phosphate + NADP(+) = dihydroxyacetone phosphate + NADPH + H(+) [RHEA:11096]
